Fatty acid biosynthesis in Propioniciclava tarda

Class: Lipid metabolism. Proteins placed by automatic annotation (unreviewed entries).

Member: beta-ketoacyl-[acyl-carrier-protein] synthase III (EC 2.3.1.180). Genes: fabH (ET996_06895, A0A4Q9KL72)
  malonyl-[ACP] + acetyl-CoA + H(+) = 3-oxobutanoyl-[ACP] + CO2 + CoA [RHEA:12080]
Member: beta-ketoacyl-[acyl-carrier-protein] synthase I (EC 2.3.1.41); beta-ketoacyl-[acyl-carrier-protein] synthase II (EC 2.3.1.179). Genes: ET996_06905 (A0A4Q9KLX8)
  a fatty acyl-[ACP] + malonyl-[ACP] + H(+) = a 3-oxoacyl-[ACP] + holo-[ACP] + CO2 [RHEA:22836]
  (9Z)-hexadecenoyl-[ACP] + malonyl-[ACP] + H(+) = 3-oxo-(11Z)-octadecenoyl-[ACP] + holo-[ACP] + CO2 [RHEA:55040]
Other members. Genes: acpP (ET996_06900, A0A4Q9KLH7)
